Tetrahydrofolate interconversion in Thauera chlorobenzoica

Class: One-carbon metabolism. Proteins placed by automatic annotation (unreviewed entries).

Member: glycine hydroxymethyltransferase (EC 2.1.2.1). Genes: glyA (Tchl_3309, A0A1H5TKY2)
  (6R)-5,10-methylene-5,6,7,8-tetrahydrofolate + glycine + H2O = (6S)-5,6,7,8-tetrahydrofolate + L-serine [RHEA:15481]
Member: methylenetetrahydrofolate reductase (NADH) (EC 1.5.1.54); methylenetetrahydrofolate reductase [NAD(P)H] (EC 1.5.1.20). Genes: Tchl_0459 (A0A1H5W1U5), Tchl_2703 (A0A1H5XF45)
  (6S)-5-methyl-5,6,7,8-tetrahydrofolate + NAD(+) = (6R)-5,10-methylene-5,6,7,8-tetrahydrofolate + NADH + H(+) [RHEA:19821]
Member: methenyltetrahydrofolate cyclohydrolase (EC 3.5.4.9); methylenetetrahydrofolate dehydrogenase (NADP(+)) (EC 1.5.1.5). Genes: folD (Tchl_3123, A0A1H5YET1)
  (6R)-5,10-methenyltetrahydrofolate + H2O = (6R)-10-formyltetrahydrofolate + H(+) [RHEA:23700]
  (6R)-5,10-methylene-5,6,7,8-tetrahydrofolate + NADP(+) = (6R)-5,10-methenyltetrahydrofolate + NADPH [RHEA:22812]
